AGORA2 Fournierella massiliensis DSM 100451: NAD metabolism
Organism: Fournierella massiliensis DSM 100451
13 reactions and 11 genes.

1. NAD Kinase (NADK), EC 2.7.1.23
   ATP + Nicotinamide adenine dinucleotide → ADP + proton + Nicotinamide adenine dinucleotide phosphate  (cytosol)
   Genes: BN3267_RS02350

2. NAD kinase (dTTP) (NADK2), EC 2.7.1.23
   dTTP + Nicotinamide adenine dinucleotide → dTDP + proton + Nicotinamide adenine dinucleotide phosphate  (cytosol)
   Genes: BN3267_RS02350

3. nicotinamide-nucleotide adenylyltransferase (NMNAT), EC 2.7.7.1, 2.7.7.18
   ATP + proton + NMN → Nicotinamide adenine dinucleotide + Diphosphate  (cytosol)
   Genes: BN3267_RS03680

4. NADH peroxidase (NPR)
   Hydrogen peroxide + proton + Nicotinamide adenine dinucleotide - reduced → 2 Water + Nicotinamide adenine dinucleotide  (cytosol)
   Genes: BN3267_RS10230 or BN3267_RS10235

5. Purine-Nucleoside Phosphorylase (PNP), EC 2.4.2.-, 2.4.2.1
   hydrogenphosphate + N-Ribosylnicotinamide ⇌ proton + Nicotinamide + alpha-D-Ribose 1-phosphate  (cytosol)
   Genes: BN3267_RS15940 or BN3267_RS14080

6. nicotinamidase (NNAM), EC 3.5.1.19
   Water + Nicotinamide → Nicotinate + Ammonium  (cytosol)
   Genes: BN3267_RS17340

7. nicotinic acid mononucleotide pyrophosphorylase (NAMNPP), EC 6.3.4.21
   ATP + Water + Nicotinate + 5-Phospho-alpha-D-ribose 1-diphosphate → ADP + Nicotinate D-ribonucleotide + hydrogenphosphate + Diphosphate  (cytosol)
   Genes: BN3267_RS05115

8. Nicotinate-Nucleotide Adenylyltransferase (NNATr), EC 2.7.7.1, 2.7.7.18
   ATP + proton + Nicotinate D-ribonucleotide → Deamino-NAD+ + Diphosphate  (cytosol)
   Genes: BN3267_RS03680

9. NAD synthase (nh3) (NADS1), EC 6.3.1.5, 6.3.5.1
   ATP + Deamino-NAD+ + Ammonium → AMP + proton + Nicotinamide adenine dinucleotide + Diphosphate  (cytosol)
   Genes: BN3267_RS07840

10. Nicotinate-nucleotide dimethylbenzimidazole phosphoribosyltransferase (NNDMBRT), EC 2.4.2.21
   5,6-Dimethylbenzimidazole + Nicotinate D-ribonucleotide → N1-(5-Phospho-alpha-D-ribosyl)-5,6-dimethylbenzimidazole + proton + Nicotinate  (cytosol)
   Genes: BN3267_RS14065

11. NAPRTase (NAPRT), EC 2.4.2.11
   proton + Nicotinate + 5-Phospho-alpha-D-ribose 1-diphosphate → Nicotinate D-ribonucleotide + Diphosphate  (cytosol)
   Genes: BN3267_RS05115

12. Nicotinamide-D-Ribonucleotide Amidohydrolase (r0527), EC 3.5.1.42
   Water + NMN ⇌ Ammonium + Nicotinate D-ribonucleotide  (cytosol)
   Genes: BN3267_RS06945

13. nucleotide phosphatase (NP1_r), EC 2.4.2.1
   proton + Nicotinate + alpha-D-Ribose 1-phosphate ⇌ Nicotinate D-ribonucleoside + hydrogenphosphate  (cytosol)
   Genes: BN3267_RS14080 or BN3267_RS15940

Genes: BN3267_RS02350, BN3267_RS07840, BN3267_RS05115, BN3267_RS03680, BN3267_RS17340, BN3267_RS14065, BN3267_RS14080, BN3267_RS15940, BN3267_RS10230, BN3267_RS10235, BN3267_RS06945